phenylalanine degradation III

Organism: Sorghum bicolor
Source: SorghumCyc 1.0.1 (computationally predicted pathway/genome database)

Identifier: PWY-5079
Synonyms: Ehrlich pathway
Pathway class: Phenylalanine Degradation
Expected taxonomic range: Fungi
Evidence: computational

Reactions in order:
1. pyruvate + L-phenylalanine => phenylpyruvate + L-alanine (EC 2.6.1.58; 2.6.1.58-RXN)
   no enzyme is linked to this step in the database
2. L-phenylalanine + α-ketoglutarate => phenylpyruvate + L-glutamate (EC 2.6.1.57; PHEAMINOTRANS-RXN)
   enzyme: tyrosine transaminase, encoded by Sb10g029480.1 (SB10G029480.1), Sb10g029470.1 (SB10G029470.1), Sb10g029460.1 (SB10G029460.1), Sb10g029450.1 (SB10G029450.1), Sb10g007410.1 (SB10G007410.1), Sb10g002010.1 (SB10G002010.1), Sb10g001990.1 (SB10G001990.1), Sb09g021360.1 (SB09G021360.1), Sb09g000350.1 (SB09G000350.1), Sb08g001115.1 (SB08G001115.1), Sb08g000600.1 (SB08G000600.1), Sb07g028310.1 (SB07G028310.1), Sb07g024100.1 (SB07G024100.1), Sb07g023770.1 (SB07G023770.1), Sb07g022670.3 (SB07G022670.3), Sb07g022670.2 (SB07G022670.2), Sb07g022670.1 (SB07G022670.1), Sb06g026160.1 (SB06G026160.1), Sb06g018130.1 (SB06G018130.1), Sb06g018050.1 (SB06G018050.1), Sb05g025660.2 (SB05G025660.2), Sb05g025660.1 (SB05G025660.1), Sb05g021610.1 (SB05G021610.1), Sb05g021600.1 (SB05G021600.1), Sb05g021590.2 (SB05G021590.2), Sb05g021590.1 (SB05G021590.1), Sb05g002690.1 (SB05G002690.1), Sb04g033940.1 (SB04G033940.1), Sb04g030300.1 (SB04G030300.1), Sb04g021380.1 (SB04G021380.1), Sb04g007130.2 (SB04G007130.2), Sb04g007130.1 (SB04G007130.1), Sb04g001740.1 (SB04G001740.1), Sb03g041180.1 (SB03G041180.1), Sb03g026220.1 (SB03G026220.1), Sb03g011610.1 (SB03G011610.1), Sb03g009170.1 (SB03G009170.1), Sb03g004000.2 (SB03G004000.2), Sb03g004000.1 (SB03G004000.1), Sb03g003070.1 (SB03G003070.1), Sb02g041770.1 (SB02G041770.1), Sb02g039340.1 (SB02G039340.1), Sb02g031150.1 (SB02G031150.1), Sb02g026430.1 (SB02G026430.1), Sb02g025480.2 (SB02G025480.2), Sb02g025480.1 (SB02G025480.1), Sb02g012590.1 (SB02G012590.1), Sb02g004430.1 (SB02G004430.1), Sb02g003530.2 (SB02G003530.2), Sb02g003530.1 (SB02G003530.1), Sb02g003520.1 (SB02G003520.1), Sb02g000780.2 (SB02G000780.2), Sb02g000780.1 (SB02G000780.1), Sb01g044130.1 (SB01G044130.1), Sb01g043790.1 (SB01G043790.1), Sb01g041700.1 (SB01G041700.1), Sb01g041330.1 (SB01G041330.1), Sb01g040390.1 (SB01G040390.1), Sb01g038010.1 (SB01G038010.1), Sb01g035000.1 (SB01G035000.1), Sb01g034993.1 (SB01G034993.1), Sb01g026350.1 (SB01G026350.1), Sb01g025840.1 (SB01G025840.1), Sb01g023750.5 (SB01G023750.5), Sb01g023750.4 (SB01G023750.4), Sb01g023750.3 (SB01G023750.3), Sb01g023750.2 (SB01G023750.2), Sb01g023750.1 (SB01G023750.1), Sb01g023740.1 (SB01G023740.1), Sb01g018970.1 (SB01G018970.1), Sb01g017940.2 (SB01G017940.2), Sb01g017940.1 (SB01G017940.1), Sb01g010920.1 (SB01G010920.1), Sb01g010710.1 (SB01G010710.1), Sb01g009880.1 (SB01G009880.1), Sb01g009450.1 (SB01G009450.1), Sb01g003800.1 (SB01G003800.1)
3. phenylpyruvate => CO2 + phenylacetaldehyde (EC 4.1.1.43; PHENYLPYRUVATE-DECARBOXYLASE-RXN)
   no enzyme is linked to this step in the database
   follows step 1
4. phenylacetaldehyde + NADH => 2-phenylethanol + NAD+ (EC 1.1.1.1; RXN-7700)
   enzyme: oxidoreductase, putative, encoded by Sb03g005980.1 (SB03G005980.1), Sb01g049550.1 (SB01G049550.1), Sb02g012420.1 (SB02G012420.1), Sb10g001800.1 (SB10G001800.1), Sb01g029950.1 (SB01G029950.1), Sb01g029960.1 (SB01G029960.1), Sb01g029980.1 (SB01G029980.1), Sb06g021390.1 (SB06G021390.1), Sb05g005300.1 (SB05G005300.1), Sb04g001190.1 (SB04G001190.1)
   enzyme: diterpene phytoalexin precursor biosynthetic process pathway, encoded by Sb01g039880.1 (SB01G039880.1), Sb03g038730.1 (SB03G038730.1), Sb03g044825.1 (SB03G044825.1), Sb02g003960.1 (SB02G003960.1), Sb02g009510.1 (SB02G009510.1), Sb02g022080.1 (SB02G022080.1), Sb02g038140.1 (SB02G038140.1), Sb02g042115.1 (SB02G042115.1), Sb02g042120.1 (SB02G042120.1), Sb02g042130.1 (SB02G042130.1), Sb02g042140.1 (SB02G042140.1), Sb02g042150.1 (SB02G042150.1), Sb01g002510.1 (SB01G002510.1), Sb01g003880.1 (SB01G003880.1), Sb01g020280.1 (SB01G020280.1), Sb01g020300.1 (SB01G020300.1), Sb01g020310.1 (SB01G020310.1), Sb01g021640.1 (SB01G021640.1), Sb10g001485.1 (SB10G001485.1), Sb01g025590.1 (SB01G025590.1), Sb01g025595.1 (SB01G025595.1), Sb09g003150.1 (SB09G003150.1), Sb09g008793.1 (SB09G008793.1), Sb09g009580.1 (SB09G009580.1), Sb09g027400.1 (SB09G027400.1), Sb07g020000.1 (SB07G020000.1), Sb07g027700.1 (SB07G027700.1), Sb06g009610.1 (SB06G009610.1), Sb06g013960.1 (SB06G013960.1), Sb06g013970.1 (SB06G013970.1), Sb06g015240.1 (SB06G015240.1), Sb01g032550.1 (SB01G032550.1), Sb06g023000.1 (SB06G023000.1), Sb06g023010.1 (SB06G023010.1), Sb06g023020.1 (SB06G023020.1), Sb06g023030.1 (SB06G023030.1), Sb06g023040.1 (SB06G023040.1), Sb06g024030.1 (SB06G024030.1), Sb06g024040.1 (SB06G024040.1), Sb06g024040.2 (SB06G024040.2), Sb06g028400.1 (SB06G028400.1), Sb06g028410.1 (SB06G028410.1), Sb06g032720.1 (SB06G032720.1), Sb05g004530.1 (SB05G004530.1), Sb05g018520.1 (SB05G018520.1), Sb05g019130.1 (SB05G019130.1), Sb05g025820.1 (SB05G025820.1), Sb05g025825.1 (SB05G025825.1), Sb05g025827.1 (SB05G025827.1), Sb05g025830.1 (SB05G025830.1), Sb05g025840.1 (SB05G025840.1), Sb05g025845.1 (SB05G025845.1), Sb05g025860.1 (SB05G025860.1), Sb05g027900.1 (SB05G027900.1), Sb04g001160.1 (SB04G001160.1), Sb04g001170.1 (SB04G001170.1), Sb04g001180.1 (SB04G001180.1), Sb04g026840.1 (SB04G026840.1), Sb01g038050.1 (SB01G038050.1), Sb04g033320.1 (SB04G033320.1), Sb04g033330.1 (SB04G033330.1), Sb04g033340.1 (SB04G033340.1), Sb04g035770.1 (SB04G035770.1), Sb04g037250.1 (SB04G037250.1), Sb03g000430.1 (SB03G000430.1)
   enzyme: unnamed (annotated "ENTBACSYN-PWY"), encoded by Sb03g030150.1 (SB03G030150.1)
   enzyme: dehydrogenase/reductase SDR family member on chromosome X precursor, putative, expressed, encoded by Sb02g022590.1 (SB02G022590.1)
   enzyme: zinc-binding alcohol dehydrogenase domain-containing protein 2, putative, expressed, encoded by Sb02g026720.1 (SB02G026720.1), Sb02g026730.1 (SB02G026730.1)
   enzyme: alcohol dehydrogenase 3, putative, expressed, encoded by Sb01g044580.1 (SB01G044580.1), Sb01g044590.1 (SB01G044590.1), Sb02g039600.1 (SB02G039600.1), Sb02g039600.2 (SB02G039600.2), Sb02g039600.3 (SB02G039600.3), Sb02g039610.1 (SB02G039610.1), Sb02g039610.2 (SB02G039610.2), Sb02g039610.3 (SB02G039610.3)
   enzyme: peroxisomal multifunctional enzyme type 2, putative, expressed, encoded by Sb02g031670.1 (SB02G031670.1), Sb02g031680.1 (SB02G031680.1), Sb08g009110.1 (SB08G009110.1), Sb08g009110.2 (SB08G009110.2), Sb06g010860.1 (SB06G010860.1), Sb04g020450.1 (SB04G020450.1)
   enzyme: oxidoreductase, putative, expressed, encoded by Sb02g040840.1 (SB02G040840.1), Sb01g001700.1 (SB01G001700.1), Sb01g013080.1 (SB01G013080.1), Sb01g015790.1 (SB01G015790.1), Sb08g022850.1 (SB08G022850.1), Sb06g013980.1 (SB06G013980.1), Sb06g013990.1 (SB06G013990.1), Sb06g018720.1 (SB06G018720.1), Sb05g009990.1 (SB05G009990.1), Sb05g009990.2 (SB05G009990.2), Sb05g009990.3 (SB05G009990.3), Sb05g017960.1 (SB05G017960.1), Sb04g020710.1 (SB04G020710.1), Sb04g022790.1 (SB04G022790.1)
   enzyme: alcohol dehydrogenase class 3, putative, expressed, encoded by Sb01g008730.1 (SB01G008730.1), Sb01g008730.2 (SB01G008730.2), Sb01g008730.3 (SB01G008730.3), Sb01g025570.1 (SB01G025570.1), Sb01g025580.1 (SB01G025580.1), Sb05g009350.1 (SB05G009350.1), Sb05g009360.1 (SB05G009360.1), Sb04g027090.1 (SB04G027090.1), Sb04g037050.1 (SB04G037050.1)
   enzyme: steroid dehydrogenase SPM2, putative, encoded by Sb01g047620.1 (SB01G047620.1), Sb10g010930.1 (SB10G010930.1), Sb10g010932.1 (SB10G010932.1), Sb10g010960.1 (SB10G010960.1), Sb10g010990.1 (SB10G010990.1), Sb10g011020.1 (SB10G011020.1), Sb06g020580.1 (SB06G020580.1), Sb06g020600.1 (SB06G020600.1), Sb01g035200.1 (SB01G035200.1), Sb04g025020.1 (SB04G025020.1)
   enzyme: signal recognition particle receptor beta subunit, putative, encoded by Sb08g000320.1 (SB08G000320.1)

Genes (204): Sb10g029480.1, Sb10g029470.1, Sb10g029460.1, Sb10g029450.1, Sb10g007410.1, Sb10g002010.1, Sb10g001990.1, Sb09g021360.1, Sb09g000350.1, Sb08g001115.1, Sb08g000600.1, Sb07g028310.1, Sb07g024100.1, Sb07g023770.1, Sb07g022670.3, Sb07g022670.2, Sb07g022670.1, Sb06g026160.1, Sb06g018130.1, Sb06g018050.1, Sb05g025660.2, Sb05g025660.1, Sb05g021610.1, Sb05g021600.1, Sb05g021590.2, Sb05g021590.1, Sb05g002690.1, Sb04g033940.1, Sb04g030300.1, Sb04g021380.1, Sb04g007130.2, Sb04g007130.1, Sb04g001740.1, Sb03g041180.1, Sb03g026220.1, Sb03g011610.1, Sb03g009170.1, Sb03g004000.2, Sb03g004000.1, Sb03g003070.1, Sb02g041770.1, Sb02g039340.1, Sb02g031150.1, Sb02g026430.1, Sb02g025480.2, Sb02g025480.1, Sb02g012590.1, Sb02g004430.1, Sb02g003530.2, Sb02g003530.1, Sb02g003520.1, Sb02g000780.2, Sb02g000780.1, Sb01g044130.1, Sb01g043790.1, Sb01g041700.1, Sb01g041330.1, Sb01g040390.1, Sb01g038010.1, Sb01g035000.1, Sb01g034993.1, Sb01g026350.1, Sb01g025840.1, Sb01g023750.5, Sb01g023750.4, Sb01g023750.3, Sb01g023750.2, Sb01g023750.1, Sb01g023740.1, Sb01g018970.1, Sb01g017940.2, Sb01g017940.1, Sb01g010920.1, Sb01g010710.1, Sb01g009880.1, Sb01g009450.1, Sb01g003800.1, Sb03g005980.1, Sb01g039880.1, Sb03g030150.1, Sb01g049550.1, Sb03g038730.1, Sb03g044825.1, Sb02g003960.1, Sb02g009510.1, Sb02g012420.1, Sb02g022080.1, Sb02g022590.1, Sb02g026720.1, Sb02g026730.1, Sb01g044580.1, Sb01g044590.1, Sb02g031670.1, Sb02g031680.1, Sb02g038140.1, Sb02g039600.1, Sb02g039600.2, Sb02g039600.3, Sb02g039610.1, Sb02g039610.2, Sb02g039610.3, Sb02g040840.1, Sb02g042115.1, Sb02g042120.1, Sb02g042130.1, Sb02g042140.1, Sb02g042150.1, Sb01g001700.1, Sb01g002510.1, Sb01g003880.1, Sb01g008730.1, Sb01g008730.2, Sb01g008730.3, Sb01g013080.1, Sb01g047620.1, Sb01g015790.1, Sb01g020280.1, Sb01g020300.1, Sb01g020310.1, Sb01g021640.1, Sb10g001485.1, Sb10g001800.1, Sb10g010930.1, Sb10g010932.1, Sb10g010960.1, Sb10g010990.1, Sb10g011020.1, Sb01g025570.1, Sb01g025580.1, Sb01g025590.1, Sb01g025595.1, Sb09g003150.1, Sb09g008793.1, Sb09g009580.1, Sb09g027400.1, Sb08g000320.1, Sb08g009110.1, Sb08g009110.2, Sb01g029950.1, Sb01g029960.1, Sb01g029980.1, Sb08g022850.1, Sb07g020000.1, Sb07g027700.1, Sb06g009610.1, Sb06g010860.1, Sb06g013960.1, Sb06g013970.1, Sb06g013980.1, Sb06g013990.1, Sb06g015240.1, Sb01g032550.1, Sb06g018720.1, Sb06g020580.1, Sb06g020600.1, Sb06g021390.1, Sb06g023000.1, Sb06g023010.1, Sb06g023020.1, Sb06g023030.1, Sb06g023040.1, Sb06g024030.1, Sb06g024040.1, Sb06g024040.2, Sb06g028400.1, Sb06g028410.1, Sb06g032720.1, Sb05g004530.1, Sb05g005300.1, Sb05g009350.1, Sb05g009360.1, Sb05g009990.1, Sb05g009990.2, Sb05g009990.3, Sb05g017960.1, Sb05g018520.1, Sb05g019130.1, Sb05g025820.1, Sb01g035200.1, Sb05g025825.1, Sb05g025827.1, Sb05g025830.1, Sb05g025840.1, Sb05g025845.1, Sb05g025860.1, Sb05g027900.1, Sb04g001160.1, Sb04g001170.1, Sb04g001180.1, Sb04g001190.1, Sb04g020450.1, Sb04g020710.1, Sb04g022790.1, Sb04g025020.1, Sb04g026840.1, Sb04g027090.1, Sb01g038050.1, Sb04g033320.1, Sb04g033330.1, Sb04g033340.1, Sb04g035770.1, Sb04g037050.1, Sb04g037250.1, Sb03g000430.1
